Organism: Mycolicibacterium brisbanense. Proteins placed by automatic annotation (unreviewed entries).

Sub-pathway: phenylpyruvate from prephenate
Step 1 of 1: prephenate dehydratase (EC 4.2.1.51). Genes: pheA (RMCB_5004, A0A100W3F7)
  prephenate + H(+) = 3-phenylpyruvate + CO2 + H2O [RHEA:21648]

Pathway: L-phenylalanine biosynthesis (amino-acid biosynthesis) in Mycolicibacterium brisbanense.
